Glycine, serine and threonine metabolism - Caldicellulosiruptor morganii
KEGG pathway cmor00260
Organism: Caldicellulosiruptor morganii (Prokaryotes > Bacteria > other Bacillota > Caldicellulosiruptor)
The steps and any description are KEGG's general ones. This genome's genes are matched to them by orthology.
Class: Metabolism > Amino acid metabolism

Serine is derived from 3-phospho-D-glycerate, an intermediate of glycolysis, and glycine is derived from serine. Threonine is an essential amino acid, which animals cannot synthesize. In bacteria and plants, threonine is derived from aspartate.

## Threonine biosynthesis, aspartate => homoserine => threonine (module M00018, complete in this genome)
1. L-Aspartate => 4-Phospho-L-aspartate. ATP + L-Aspartate <=> ADP + 4-Phospho-L-aspartate (R00480, EC 2.7.2.4). Catalysed by aspartate kinase: OTK00_000695.
2. 4-Phospho-L-aspartate => L-Aspartate 4-semialdehyde. L-Aspartate 4-semialdehyde + Orthophosphate + NADP+ <=> 4-Phospho-L-aspartate + NADPH + H+ (R02291, EC 1.2.1.11). Catalysed by aspartate-semialdehyde dehydrogenase: OTK00_001577.
3. L-Aspartate 4-semialdehyde <=> L-Homoserine. L-Homoserine + NAD+ <=> L-Aspartate 4-semialdehyde + NADH + H+ (R01773, EC 1.1.1.3). Catalysed by homoserine dehydrogenase: OTK00_000697. Alternatively: L-Homoserine + NADP+ <=> L-Aspartate 4-semialdehyde + NADPH + H+ (R01775, EC 1.1.1.3). Catalysed by homoserine dehydrogenase: OTK00_000697.
4. L-Homoserine => O-Phospho-L-homoserine. ATP + L-Homoserine <=> ADP + O-Phospho-L-homoserine (R01771, EC 2.7.1.39). Catalysed by homoserine kinase: thrB (OTK00_000696).
5. O-Phospho-L-homoserine => L-Threonine. O-Phospho-L-homoserine + H2O <=> L-Threonine + Orthophosphate (R01466, EC 4.2.3.1). Catalysed by threonine synthase: thrC (OTK00_002011).

## Serine biosynthesis, glycerate-3P => serine (module M00020, partly present)
1. 3-Phospho-D-glycerate <=> 3-Phosphonooxypyruvate. 3-Phospho-D-glycerate + NAD+ <=> 3-Phosphonooxypyruvate + NADH + H+ (R01513, EC 1.1.1.95). Catalysed by D-3-phosphoglycerate dehydrogenase / 2-oxoglutarate reductase: serA (OTK00_001906).
2. 3-Phosphonooxypyruvate <=> O-Phospho-L-serine. Reaction R04173. No gene is listed for this step.
3. O-Phospho-L-serine => L-Serine. O-Phospho-L-serine + H2O <=> L-Serine + Orthophosphate (R00582, EC 3.1.3.3). Catalysed by phosphoserine phosphatase: OTK00_001306.

## Further reactions
* Glycine <=> L-Serine. 5,10-Methylenetetrahydrofolate + Glycine + H2O <=> Tetrahydrofolate + L-Serine (R00945, EC 2.1.2.1). Catalysed by glycine hydroxymethyltransferase: OTK00_001042.
* Glycine <=> L-2-Amino-3-oxobutanoic acid. Acetyl-CoA + Glycine <=> CoA + L-2-Amino-3-oxobutanoic acid (R00371, EC 2.3.1.29). Catalysed by glycine C-acetyltransferase: OTK00_002005.
* L-Serine => L-Tryptophan. L-Serine + Indoleglycerol phosphate <=> L-Tryptophan + D-Glyceraldehyde 3-phosphate + H2O (R02722, EC 4.2.1.20). Catalysed by tryptophan synthase alpha chain: trpA (OTK00_000923); tryptophan synthase beta chain: trpB (OTK00_000922); tryptophan synthase beta chain: OTK00_002388.
* D-Glycerate => 2-Phospho-D-glycerate. D-Glycerate + ATP <=> 2-Phospho-D-glycerate + ADP (R08572, EC 2.7.1.165). Catalysed by glycerate 2-kinase: OTK00_001864.
* 2-Phospho-D-glycerate <=> 3-Phospho-D-glycerate (R01518, EC 5.4.2.12). Catalysed by 2,3-bisphosphoglycerate-independent phosphoglycerate mutase: gpmI (OTK00_001150).

## Modules complete in this genome
* Threonine biosynthesis, aspartate => homoserine => threonine (M00018)
